MapMan bin: Enzyme classification > EC_3 hydrolases > EC_3.5 hydrolase acting on carbon-nitrogen bond, other than peptide bond
Species: Daucus carota
Database: MapMan bin assignment (PLAZA 5.0)
Identifier: 50.3.5
Parent bin: Enzyme classification > EC_3 hydrolases

Genes assigned to this bin (3):
- DCAR_002347
- DCAR_017408
- DCAR_022610
